Glycine, serine and threonine metabolism - Congregicoccus parvus
KEGG pathway oba00260
Organism: Congregicoccus parvus (Prokaryotes > Bacteria > Verrucomicrobiota > Congregicoccus)
Derived from the reference map by orthology, which does not show that the pathway is active here.
Only part of this genome's gene assignments is listed here.
Class: Metabolism > Amino acid metabolism

[Glycine cleavage system (module M00621, complete in this genome)]
Step 1: Glycine + Lipoylprotein <=> [Protein]-S8-aminomethyldihydrolipoyllysine + CO2 (R03425, EC 1.4.4.2). Catalysed by glycine cleavage system P protein (glycine dehydrogenase): gcvP (ASA1KI_36480).
Step 2: [Protein]-S8-aminomethyldihydrolipoyllysine + Tetrahydrofolate <=> Dihydrolipoylprotein + 5,10-Methylenetetrahydrofolate + Ammonia (R04125, EC 2.1.2.10). Catalysed by glycine cleavage system T protein (aminomethyltransferase): gcvT (ASA1KI_17960).
Step 3: Dihydrolipoylprotein => Lipoylprotein. Dihydrolipoylprotein + NAD+ <=> Lipoylprotein + NADH + H+ (R03815, EC 1.8.1.4). Catalysed by dihydrolipoyl dehydrogenase: lpdA_1 (ASA1KI_31500), lpdA_2 (ASA1KI_39520).
Step 4: From the substrate of step 2: Glycine + Tetrahydrofolate => Ammonia + 5,10-Methylenetetrahydrofolate. Glycine + Tetrahydrofolate + NAD+ <=> 5,10-Methylenetetrahydrofolate + Ammonia + CO2 + NADH + H+ (R01221, EC 1.4.1.27). Catalysed by glycine cleavage system P protein (glycine dehydrogenase): gcvP; dihydrolipoyl dehydrogenase: lpdA_1, lpdA_2; glycine cleavage system T protein (aminomethyltransferase): gcvT; glycine cleavage system H protein: gcvH (ASA1KI_17970).

[Serine biosynthesis, glycerate-3P => serine (module M00020, partly present)]
Step 1: 3-Phospho-D-glycerate <=> 3-Phosphonooxypyruvate. 3-Phospho-D-glycerate + NAD+ <=> 3-Phosphonooxypyruvate + NADH + H+ (R01513, EC 1.1.1.95). Catalysed by D-3-phosphoglycerate dehydrogenase / 2-oxoglutarate reductase: ASA1KI_38620.
Step 2: 3-Phosphonooxypyruvate <=> O-Phospho-L-serine. Reaction R04173.
Step 3: O-Phospho-L-serine => L-Serine. O-Phospho-L-serine + H2O <=> L-Serine + Orthophosphate (R00582, EC 3.1.3.3). Catalysed by phosphoserine / homoserine phosphotransferase: thrH (ASA1KI_27600).

[Further reactions]
* L-Homoserine => O-Phospho-L-homoserine. ATP + L-Homoserine <=> ADP + O-Phospho-L-homoserine (R01771, EC 2.7.1.39). Catalysed by phosphoserine / homoserine phosphotransferase: thrH.
* O-Phospho-L-homoserine => L-Threonine. O-Phospho-L-homoserine + H2O <=> L-Threonine + Orthophosphate (R01466, EC 4.2.3.1). Catalysed by threonine synthase: thrC (ASA1KI_26970).
* L-Serine => Pyruvate. L-Serine <=> Pyruvate + Ammonia (R00220, EC 4.3.1.19). Catalysed by threonine dehydratase: ilvA (ASA1KI_40410).
* L-Threonine => 2-Oxobutanoate. L-Threonine <=> 2-Oxobutanoate + Ammonia (R00996, EC 4.3.1.19). Catalysed by threonine dehydratase: ilvA.
* L-Threonine => L-2-Amino-3-oxobutanoic acid. L-Threonine + NAD+ <=> L-2-Amino-3-oxobutanoic acid + NADH + H+ (R01465, EC 1.1.1.103). Catalysed by threonine 3-dehydrogenase: tdh (ASA1KI_36660).
* L-Serine => Phosphatidylserine. CDP-diacylglycerol + L-Serine <=> CMP + Phosphatidylserine (R01800, EC 2.7.8.8). Catalysed by CDP-diacylglycerol---serine O-phosphatidyltransferase: pssA (ASA1KI_07430).
* L-Serine => L-Tryptophan. L-Serine + Indoleglycerol phosphate <=> L-Tryptophan + D-Glyceraldehyde 3-phosphate + H2O (R02722, EC 4.2.1.20). Catalysed by tryptophan synthase beta chain: ASA1KI_01560.
* 2-Phospho-D-glycerate <=> 3-Phospho-D-glycerate (R01518, EC 5.4.2.12). Catalysed by 2,3-bisphosphoglycerate-independent phosphoglycerate mutase: gpmI (ASA1KI_21890).

[Modules complete in this genome]
* Glycine cleavage system (M00621)
